ABC transporters - Prevotella herbatica
KEGG pathway pher02010
Organism: Prevotella herbatica (Prokaryotes > Bacteria > Bacteroidota > Prevotella)
The steps and any description are KEGG's general ones. This genome's genes are matched to them by orthology.
Class: Environmental Information Processing > Membrane transport

The ATP-binding cassette (ABC) transporters form one of the largest known protein families, and are widespread in bacteria, archaea, and eukaryotes. They couple ATP hydrolysis to active transport of a wide variety of substrates such as ions, sugars, lipids, sterols, peptides, proteins, and drugs. The structure of a prokaryotic ABC transporter usually consists of three components; typically two integral membrane proteins each having six transmembrane segments, two peripheral proteins that bind and hydrolyze ATP, and a periplasmic (or lipoprotein) substrate-binding protein. Many of the genes for the three components form operons as in fact observed in many bacterial and archaeal genomes. On the other hand, in a typical eukaryotic ABC transporter, the membrane spanning protein and the ATP-binding protein are fused, forming a multi-domain protein with the membrane-spanning domain (MSD) and the nucleotide-binding domain (NBD).

[Interactions and regulation (reference wiring, genes placed by orthology)]
Orthophosphate is linked to the complex of pstB + prwr041_08670 [pstA] + prwr041_08680 [pstC] + prwr041_08690 [pstS] (relation type not given).
Molybdate is linked to prwr041_22610 [modF] (relation type not given).
Lipoprotein is linked to the complex of lolD + prwr041_09990 [lolC_E_F]/prwr041_23540 [lolC_E_F] (relation type not given).
Lipopolysaccharide is linked to the complex of prwr041_15290 [lptB] + prwr041_20990 [lptG] + prwr041_16040 [lptF] (relation type not given).
Phospholipid is linked to the complex of prwr041_15270 [mlaF] + prwr041_15280 [mlaE] + prwr041_17060 [mlaD] (relation type not given).
Zinc cation is linked to the complex of prwr041_17730 [znuC] + prwr041_02980 [znuB] + prwr041_17740 [znuA] (relation type not given).

[Genes]
prwr041_22610: molybdenum ABC transporter ATP-binding protein [K05776]
prwr041_17060: mammalian cell entry protein [K02067]
prwr041_15280: ABC transporter permease [K02066]
prwr041_15270: ABC transporter ATP-binding protein [K02065]
prwr041_08690: phosphate-binding protein [K02040]
prwr041_08680: phosphate ABC transporter permease subunit PstC [K02037]
prwr041_08670: phosphate transport system permease protein PstA [K02038]
pstB (prwr041_08660): phosphate import ATP-binding protein PstB [K02036; EC 7.3.2.1]
prwr041_17740: YgaA and TroA-like domain-containing protein [K09815]
prwr041_02980: membrane protein [K09816]
prwr041_17730: zinc ABC transporter ATP-binding protein [K09817; EC 7.2.2.20]
prwr041_09990: membrane protein [K09808]
prwr041_23540: ABC transporter permease [K09808]
lolD (prwr041_15450): lipoprotein-releasing system ATP-binding protein LolD [K09810; EC 7.6.2.-]
prwr041_16040: membrane protein [K07091]
prwr041_20990: LptF/LptG family permease [K11720]
prwr041_15290: ABC transporter ATP-binding protein [K06861; EC 7.5.2.5]
prwr041_15510: cell division protein FtsX [K09811]
prwr041_00390: phosphonate ABC transporter ATP-binding protein [K09812]
prwr041_10580: ABC transporter ATP-binding protein [K11085; EC 7.5.2.6]
